Organism: Cupriavidus basilensis. Proteins placed by automatic annotation (unreviewed entries).

Sub-pathway: spermidine from putrescine
Step 1 of 1: spermidine synthase (EC 2.5.1.16). Genes: speE (RR42_m4052, A0A0C4YL95)
  S-adenosyl 3-(methylsulfanyl)propylamine + putrescine = S-methyl-5'-thioadenosine + spermidine + H(+) [RHEA:12721]
Step 1 of 1: spermidine synthase (EC 2.5.1.16); thermospermine synthase (EC 2.5.1.79). Genes: speE (RR42_m3578, A0A0C4YG29)
  S-adenosyl 3-(methylsulfanyl)propylamine + putrescine = S-methyl-5'-thioadenosine + spermidine + H(+) [RHEA:12721]
  S-adenosyl 3-(methylsulfanyl)propylamine + spermidine = thermospermine + S-methyl-5'-thioadenosine + H(+) [RHEA:30515]

Pathway: spermidine biosynthesis (amine and polyamine biosynthesis) in Cupriavidus basilensis.
